Organism: Cenchrus purpureus
Source: MapMan bin assignment (PLAZA 5.0)

Genes assigned to this bin (2):
- GWHGAORA043806
- GWHGAORA032554

MapMan bin: Photosynthesis > photophosphorylation > photosystem II > assembly > HCF244-OHP assembly factor complex > component OHP2
Identifier: 1.1.1.3.7.3
Parent bin: Photosynthesis > photophosphorylation > photosystem II > assembly > HCF244-OHP assembly factor complex
